ERI3
Organism: Homo sapiens

Predicted complexes listed under this subunit:
1. VWC2L, ERI3 [hu.MAP3]
2. ERI3, ARHGAP22 [hu.MAP3]
3. ERI3, MT1F, SPX [hu.MAP3]
4. ERI3, TTK [Havugimana2012]
5. VWC2L, ERI3, SPX [hu.MAP3]
6. ERI3, KCNJ5, KCNJ3 [hu.MAP2]
7. ERI3, ARHGAP22, AGAP3 [hu.MAP3]
8. VWC2L, ERI3, ARHGAP22, SPX [hu.MAP3]
9. ERI3, DEFB110, CAMKMT, SPX [hu.MAP3]
10. ERI3, KCNJ5, KCNJ3, ARHGAP22 [hu.MAP2]
11. ERI3, MT2A, MT1A, MT1E, MT1F, MT1M [hu.MAP3]